Organism: Paraurantiacibacter namhicola. Proteins placed by automatic annotation (unreviewed entries).

Sub-pathway: (S)-tetrahydrodipicolinate from L-aspartate
Step 1 of 4: aspartate kinase (EC 2.7.2.4). Genes: ask (A6F65_00166, A0A1C7D5B5)
  L-aspartate + ATP = 4-phospho-L-aspartate + ADP [RHEA:23776]
Step 2 of 4: aspartate-semialdehyde dehydrogenase (EC 1.2.1.11). Genes: asd2 (A6F65_01464, A0A1C7D8I8)
  L-aspartate 4-semialdehyde + phosphate + NADP(+) = 4-phospho-L-aspartate + NADPH + H(+) [RHEA:24284]
Step 3 of 4: 4-hydroxy-tetrahydrodipicolinate synthase (EC 4.3.3.7). Genes: dapA (A6F65_01385, A0A1C7D8P3)
  L-aspartate 4-semialdehyde + pyruvate = (2S,4S)-4-hydroxy-2,3,4,5-tetrahydrodipicolinate + H2O + H(+) [RHEA:34171]
Step 4 of 4: 4-hydroxy-tetrahydrodipicolinate reductase (EC 1.17.1.8). Genes: dapB (A6F65_00006, A0A1C7D4C8)
  (S)-2,3,4,5-tetrahydrodipicolinate + NAD(+) + H2O = (2S,4S)-4-hydroxy-2,3,4,5-tetrahydrodipicolinate + NADH + H(+) [RHEA:35323]
  (S)-2,3,4,5-tetrahydrodipicolinate + NADP(+) + H2O = (2S,4S)-4-hydroxy-2,3,4,5-tetrahydrodipicolinate + NADPH + H(+) [RHEA:35331]

Sub-pathway: LL-2,6-diaminopimelate from (S)-tetrahydrodipicolinate (succinylase route)
Step 1 of 3: 2,3,4,5-tetrahydropyridine-2,6-dicarboxylate N-succinyltransferase (EC 2.3.1.117). Genes: dapD (A6F65_00976, A0A1C7D722)
  (S)-2,3,4,5-tetrahydrodipicolinate + succinyl-CoA + H2O = (S)-2-succinylamino-6-oxoheptanedioate + CoA [RHEA:17325]
Step 3 of 3: succinyl-diaminopimelate desuccinylase (EC 3.5.1.18). Genes: dapE (A6F65_00013, A0A1C7D4U2)
  N-succinyl-(2S,6S)-2,6-diaminopimelate + H2O = (2S,6S)-2,6-diaminopimelate + succinate [RHEA:22608]

Sub-pathway: DL-2,6-diaminopimelate from LL-2,6-diaminopimelate
Step 1 of 1: diaminopimelate epimerase (EC 5.1.1.7). Genes: dapF (A6F65_01952, A0A1C7D9V6)
  (2S,6S)-2,6-diaminopimelate = meso-2,6-diaminopimelate [RHEA:15393]

Sub-pathway: L-lysine from DL-2,6-diaminopimelate
Step 1 of 1: diaminopimelate decarboxylase (EC 4.1.1.20). Genes: lysA (A6F65_01090, A0A1C7D7H1)
  meso-2,6-diaminopimelate + H(+) = L-lysine + CO2 [RHEA:15101]

Pathway: L-lysine biosynthesis via DAP pathway (amino-acid biosynthesis) in Paraurantiacibacter namhicola.
